Organism: Litomosoides sigmodontis. Proteins placed by automatic annotation (unreviewed entries).

Other members. Genes: NLS_LOCUS6214 (A0A3P6T606)

Pathway: 5-phospho-alpha-D-ribose 1-diphosphate biosynthesis (metabolic intermediate biosynthesis) in Litomosoides sigmodontis.
